Adenine and Adenosine Salvage I (PW498860)

Organism: Bacteroides eggerthii 1_2_48FAA
Category: Metabolic
Propagated by homology from PW002069

Description:
The salvage of adenine begins with adenine being transporter into the cytosol through a adeP hydrogen symporter. Once in the cytosol adenine is degraded by reacting with a ribose-1-phosphate through an adenosine phosphorylase resulting in the release of a phosphate and adenosine. Adenosine is then deaminated by reacting with water, a hydrogen ion and an adenosine deaminase resulting in the release of an ammonium and a inosine . Inosine then reacts with a phosphate through a inosine phosphorylase resulting in the release of a ribose 1-phosphate and a hypoxanthine. Hypoxanthine reacts with a PRPP through a hypoxanthine phosphoribosyltransferase resulting in the release of a pyrophosphate and a IMP molecule.

Proteins:
Sulfate permease; uridine phosphorylase

Genes in the diagram:
HMPREF1016_00931, HMPREF1016_01001, HMPREF1016_03123, HMPREF1016_03315

Compounds and other labels in the diagram:
Adenine; Adenosine; Ammonium; Hydrogen Ion; Hypoxanthine; Inosine; Inosinic acid; Phosphate; Phosphoribosyl pyrophosphate; Protein; Pyrophosphate; Ribose 1-phosphate; Water